Organism: Helicobacter valdiviensis. Proteins placed by automatic annotation (unreviewed entries).

Sub-pathway: FAD from FMN
Step 1 of 1: FAD synthase (EC 2.7.7.2); riboflavin kinase (EC 2.7.1.26). Genes: B6S12_02470 (A0A2W6NMP8)
  FMN + ATP + H(+) = FAD + diphosphate [RHEA:17237]
  riboflavin + ATP = FMN + ADP + H(+) [RHEA:14357]

Pathway: FAD biosynthesis (cofactor biosynthesis) in Helicobacter valdiviensis.
